Selenocysteinyl-tRNA(Sec) biosynthesis in Neisseria arctica

Class: Aminoacyl-tRNA biosynthesis. Proteins placed by automatic annotation (unreviewed entries).

Sub-pathway: L-seryl-tRNA(Sec) from L-serine and tRNA(Sec)
Step 1 of 1: serine--tRNA ligase (EC 6.1.1.11). Genes: serS (PL75_01605, A0A0J1C5P4)
  tRNA(Sec) + L-serine + ATP = L-seryl-tRNA(Sec) + AMP + diphosphate + H(+) [RHEA:42580]
  tRNA(Ser) + L-serine + ATP = L-seryl-tRNA(Ser) + AMP + diphosphate + H(+) [RHEA:12292]
